A KEGG organism pathway
Organism: Komagataeibacter medellinensis (Prokaryotes > Bacteria > Alphaproteobacteria > Komagataeibacter)
Projected from a reference pathway through KEGG orthologs, so not all of it need apply to this organism.

Genes:
* MutS (GLX_26310): DNA mismatch repair protein Smr [K03555]
* MutL (GLX_12610): DNA mismatch repair protein [K03572]
* GLX_27060: DNA helicase II [K03657; EC 5.6.2.4]
* GLX_28320: DNA helicase II [K03657; EC 5.6.2.4]
* GLX_20210: exodeoxyribonuclease VII large subunit [K03601; EC 3.1.11.6]
* GLX_06570: exodeoxyribonuclease VII small subunit [K03602; EC 3.1.11.6]
* GLX_13110: single-stranded-DNA-specific exonuclease [K07462; EC 3.1.-.-]
* GLX_24450: single-strand DNA-binding protein Ssb [K03111]
* GLX_28290: single-strand DNA-binding protein Ssb [K03111]
* GLX_31180: hypothetical protein [K03111]
* GLX_08590: DNA polymerase III alpha subunit [K02337; EC 2.7.7.7]
* GLX_00020: DNA polymerase III beta subunit [K02338; EC 2.7.7.7]
* GLX_11160: DNA polymerase III gamma and tau subunit [K02343; EC 2.7.7.7]
* GLX_23810: DNA polymerase III delta subunit [K02340; EC 2.7.7.7]
* GLX_07060: DNA polymerase III delta prime subunit [K02341; EC 2.7.7.7]
* GLX_00210: DNA polymerase III exonuclease epsilon subunit [K02342; EC 2.7.7.7]
* GLX_13150: DNA polymerase III epsilon subunit and related 3'-5' exonuclease [K02342; EC 2.7.7.7]
* GLX_09810: DNA polymerase III chi subunit [K02339; EC 2.7.7.7]
* GLX_08330: DNA ligase [K01972; EC 6.5.1.2]

This pathway is Mismatch repair - Komagataeibacter medellinensis.
KEGG pathway gxy03430
Class: Genetic Information Processing > Replication and repair
